Organism: Helianthus annuus
Source: SunflowerCyc enzyme list, placed on PMN pathways by enzyme name (computationally predicted pathway/genome database)

Reaction steps:
1. L-homoserine + ATP => H+ + O-phospho-L-homoserine + ADP (EC 2.7.1.39)
   enzyme: homoserine kinase, encoded by HanXRQChr16g0515121
2. L-cysteine + O-phospho-L-homoserine => L-cystathionine + phosphate (EC 2.5.1.48)
   no enzyme is linked to this step in the database
3. L-cystathionine => 2-aminoprop-2-enoate + L-homocysteine (EC 4.4.1.8)
   no enzyme is linked to this step in the database
4. 2-aminoprop-2-enoate => 2-iminopropanoate (spontaneous)
5. 2-iminopropanoate + H2O => pyruvate + ammonium (EC 3.5.99.10; spontaneous)
   enzyme: 2-iminopropanoate deaminase, encoded by HanXRQChr05g0159361, HanXRQChr03g0076521
6. 5-methyltetrahydropteroyl tri-L-glutamate + L-homocysteine => tetrahydropteroyl tri-L-glutamate + L-methionine (EC 2.1.1.14)
   enzyme: cobalamin-independent homocysteine transmethylase, encoded by HanXRQChr07g0197131, HanXRQChr13g0398861, HanXRQChr14g0453101, HanXRQChr02g0055641, HanXRQChr11g0328801, HanXRQChr10g0294261
   follows step 3

Genes (9): HanXRQChr16g0515121, HanXRQChr05g0159361, HanXRQChr03g0076521, HanXRQChr07g0197131, HanXRQChr13g0398861, HanXRQChr14g0453101, HanXRQChr02g0055641, HanXRQChr11g0328801, HanXRQChr10g0294261

Pathway name: L-methionine biosynthesis II (plants)

Identifier: PWY-702
Synonyms: L-methionine biosynthesis via O-phospho-homoserine
Pathway class: L-methionine De Novo Biosynthesis
Part of: superpathway of L-lysine, L-threonine and L-methionine biosynthesis II
Evidence in the reference record: computational

Summary (from the reference record of this pathway):
Methionine biosynthesis in plants differs from that in microorganisms. O-phospho-homoserine, instead of O-succinyl-homoserine, is the intermediate converting homoserine to cystathionine. Plants can utilize 5-methyltetrahydropteroyltriglutamate, S-methylmethionine, and S-adenosylmethionine as methyl donors in converting homocysteine to methionine.
